2754726.3 (emmamglass/ProbioticsAndWomensHealth): Peptidoglycan biosynthesis
Organism: Corynebacterium haematomassiliense
6 reactions and 10 genes.
The model file names no subsystems; reactions are grouped by the subsystem or pathway that their identifiers have in BiGG, VMH, KEGG or MetaCyc, so a group may be only a fragment of its pathway.
The model names genes by KEGG entries, such as slac:SKTS_14590. These are probably homologs, not this organism's own genes.

- UDP-N-acetylmuramoyl-L-alanyl-D-glutamyl-L-lysine + ATP + Ala-Ala <-> UDP-N-acetylmuramoyl-L-alanyl-D-glutamyl-L-lysyl-D-alanyl-D-alanine + ADP + Phosphate + H+ in the cytosol. Udp-N-Acetylmuramoyl-L-Alanyl-D-Glutamyl-L-Lysine:Alanyl-D-Alanine Ligase (Adp-Forming) (EC 6.3.2.10), encoded by slac:SKTS_14590 or cuv:CUREI_07925 or halk:CUU95_12670 or hmo:HM1_1592.
- Bactoprenyl diphosphate + H2O -> Phosphate + 2 H+ + Undecaprenylphosphate in the cytosol. Undecaprenyl-diphosphate phosphohydrolase (EC 3.6.1.27), encoded by cjk:jk0367 or csr:Cspa_c17850.
- Undecaprenylphosphate + UDPMurAc(oyl-L-Ala-D-gamma-Glu-L-Lys-D-Ala-D-Ala) <-> MurAc(oyl-L-Ala-D-gamma-Glu-L-Lys-D-Ala-D-Ala)-diphospho- undecaprenol + UMP in the cytosol. Udpmurac(Oyl-L-Ala-D-Gamma-Glu-L-Lys-D-Ala-D-Ala):Undecaprenyl-Phosphate Phospho-N-Acetylmuramoyl-Pentapeptide-Transferase (EC 2.7.8.13), encoded by cuv:CUREI_07920.
- Undecaprenylphosphate + UDP-N-acetylmuramoyl-L-alanyl-D-glutamyl-6-carboxy-L-lysyl-D-alanyl- D-alanine <-> Undecaprenyl-diphospho-N-acetylmuramoyl-L-alanyl-D-glutamyl-meso-2-6-diaminopimeloyl-D-alanyl-D-alanine + UMP in the cytosol. Udp-N-Acetylmuramoyl-L-Alanyl-Gamma-D-Glutamyl-Meso-2,6-Diaminopimeloyl-D-Alanyl-D-Alanine:Undecaprenyl-Phosphate Phospho-N-Acetylmuramoyl-Pentapeptide-Transferase (EC 2.7.8.13), encoded by cuv:CUREI_07920.
- Undecaprenyl-diphospho-N-acetylmuramoyl-L-alanyl-D-glutamyl-meso-2-6-diaminopimeloyl-D-alanyl-D-alanine + UDP-N-acetylglucosamine <-> Undecaprenyl-diphospho-N-acetylmuramoyl--N-acetylglucosamine-L-ala-D-glu-meso-2-6-diaminopimeloyl-D-ala-D-ala + UDP in the cytosol. Udp-N-Acetyl-D-Glucosamine:Undecaprenyl-Diphospho-N-Acetylmuramoyl-L-Alanyl-Gamma-D-Glutamyl-Meso-2,6-Diaminopimeloyl-D-Alanyl-D-Alanine 4-Beta-N-Acetylglucosaminlytransferase (EC 2.4.1.227), encoded by jme:EEW87_013310 or lxy:O159_16300 or cuv:CUREI_07905.
- UDP-N-acetylglucosamine + MurAc(oyl-L-Ala-D-gamma-Glu-L-Lys-D-Ala-D-Ala)-diphospho- undecaprenol <-> Undecaprenyl-diphospho-N-acetylmuramoyl-(N-acetylglucosamine)-L-alanyl-gamma-D-glutamyl-L-lysyl-D-alanyl-D-alanine + UDP in the cytosol. Udp-N-Acetyl-D-Glucosamine:N-Acetyl-Alpha-D-Muramyl(Oyl-L-Ala-Gamma-D-Glu-L-Lys-D-Ala-D-Ala)-Diphosphoundecaprenol 4-Beta-N-Acetylglucosaminlytransferase (EC 2.4.1.227), encoded by jme:EEW87_013310 or lxy:O159_16300 or cuv:CUREI_07905.

Genes: slac:SKTS_14590, cuv:CUREI_07925, halk:CUU95_12670, hmo:HM1_1592, cuv:CUREI_07920, jme:EEW87_013310, lxy:O159_16300, cuv:CUREI_07905, cjk:jk0367, csr:Cspa_c17850